XMP biosynthesis via salvage pathway in Yoonia vestfoldensis

Class: Purine metabolism. Proteins placed by automatic annotation (unreviewed entries).

Sub-pathway: XMP from xanthine
Step 1 of 1: xanthine phosphoribosyltransferase (EC 2.4.2.22); hypoxanthine phosphoribosyltransferase (EC 2.4.2.8). Genes: gpt (LOKVESSMR4R_01258, A0A1Y0EB49)
  XMP + diphosphate = xanthine + 5-phospho-alpha-D-ribose 1-diphosphate [RHEA:10800]
  GMP + diphosphate = guanine + 5-phospho-alpha-D-ribose 1-diphosphate [RHEA:25424]
  IMP + diphosphate = hypoxanthine + 5-phospho-alpha-D-ribose 1-diphosphate [RHEA:17973]
